# Benzoate degradation - Halorhabdus utahensis
KEGG pathway hut00362
Organism: Halorhabdus utahensis (Prokaryotes > Archaea > Methanobacteriota > Halorhabdus)
Projected from a reference pathway through KEGG orthologs, so not all of it need apply to this organism.
Only part of this genome's gene assignments is listed here.
Class: Metabolism > Xenobiotics biodegradation and metabolism

## Reactions
* Cyclohexane-1-carboxylate => trans-4-Hydroxycyclohexanecarboxylate. Cyclohexane-1-carboxylate + 2 Reduced ferredoxin + Oxygen + 2 H+ <=> trans-4-Hydroxycyclohexanecarboxylate + 2 Oxidized ferredoxin + H2O (R13327, EC 1.14.15.40). Catalysed by 3-phenylpropionate/trans-cinnamate dioxygenase ferredoxin reductase component: Huta_1813.
* 2-Carboxy-2,5-dihydro-5-oxofuran-2-acetate <=> 2-Oxo-2,3-dihydrofuran-5-acetate. 2-Carboxy-2,5-dihydro-5-oxofuran-2-acetate <=> 2-Oxo-2,3-dihydrofuran-5-acetate + CO2 (R03470, EC 4.1.1.44). Catalysed by 4-carboxymuconolactone decarboxylase: Huta_0851.
* (S)-3-Hydroxybutanoyl-CoA => Acetoacetyl-CoA. (S)-3-Hydroxybutanoyl-CoA + NADP+ <=> Acetoacetyl-CoA + NADPH + H+ (R01976, EC 1.1.1.157). Catalysed by 3-hydroxybutyryl-CoA dehydrogenase: Huta_0449.
* Acetoacetyl-CoA => Acetyl-CoA. 2 Acetyl-CoA <=> CoA + Acetoacetyl-CoA (R00238, EC 2.3.1.9). Catalysed by acetyl-CoA C-acetyltransferase: Huta_0597.
